EMBL GEMs Nakamurella multipartita DSM 44233: genome-scale metabolic model of Nakamurella multipartita DSM 44233
Built automatically with CarveMe from the RefSeq genome (Machado et al. 2018, PMID 30192979).

The model has 1625 reactions, 1140 metabolites and 988 genes. Metabolites by compartment: cytosol 807, periplasm 174, extracellular space 159.
The model file names no subsystems; reactions are grouped by the subsystem or pathway that their identifiers have in BiGG, VMH, KEGG or MetaCyc, so a group may be only a fragment of its pathway.

Subsystems (reactions, genes):
- Exchange and demand reactions: 158, 0
- Transport, Inner Membrane: 131, 59
- Cofactor and Prosthetic Group Biosynthesis: 127, 119
- Alternate Carbon Metabolism: 101, 111
- Glycerophospholipid metabolism: 88, 22
- Nucleotide Salvage Pathway: 87, 69
- Transport: 81, 69
- Transport, Outer Membrane Porin: 78, 2
- Cell Envelope Biosynthesis: 69, 49
- Membrane Lipid Metabolism: 48, 16
- Inorganic Ion Transport and Metabolism: 37, 23
- Transport, extracellular: 36, 28
- Arginine and proline metabolism: 33, 35
- Glycolysis / Gluconeogenesis: 25, 47
- Purine and Pyrimidine Biosynthesis: 22, 21
- Tyrosine, Tryptophan, and Phenylalanine Metabolism: 22, 24
- Reactions with no subsystem: 21, 14
- Oxidative Phosphorylation: 21, 53
- PHAs Metabolism: 20, 3
- Valine, leucine, and isoleucine metabolism: 17, 17
- Histidine metabolism: 16, 18
- Folate Metabolism: 15, 12
- Citric Acid Cycle: 14, 22
- Carbohydrates and related molecules: 14, 7
- Pyruvate metabolism: 13, 20
- Threonine and Lysine Metabolism: 13, 18
- Methionine Metabolism: 12, 12
- Pentose phosphate pathway: 12, 20
- Transport, Outer Membrane: 11, 2
- Membrane Metabolism: 10, 3
- Aromatic Compounds Degradation, B Ketoadipate pathway: 9, 6
- Cysteine Metabolism: 9, 18
- Glycine and Serine Metabolism: 9, 13
- Murein Biosynthesis: 9, 5
- Redox Metabolism: 8, 11
- Anaplerotic Reactions: 8, 12
- 4 hydroxyphenylacetate catabolism: 7, 7
- Tyrosine metabolism: 7, 5
- Alanine and Aspartate Metabolism: 7, 12
- Fatty Acid Metabolism: 7, 4
- Murein Recycling: 6, 9
- Lysine metabolism: 6, 5
- Fatty acid activation: 6, 5
- Amino acids and related molecules: 5, 4
- Nitrogen metabolism: 5, 3
- Glutamate metabolism: 5, 7
- Lipids: 4, 2
- Butanoate metabolism: 4, 3
- TCA cycle: 4, 4
- Sulfur metabolism: 4, 4
- Methylglyoxal Metabolism: 4, 8
- Polyprenyl Metabolism: 4, 1
- Phosphate and sulfur: 4, 2
- Central Metabolism: 4, 7
- Galactose metabolism: 4, 2
- Glycine, serine, alanine, and threonine metabolism: 4, 3
- Lipopolysaccharide Biosynthesis / Recycling: 4, 0
- Fatty Acid Degradation: 3, 8
- Vitamins and Cofactor Biosynthesis: 3, 3
- Propanoate metabolism: 3, 9
- Amino Acid Metabolism: 3, 6
- Glycerolipid metabolism: 3, 5
- Membrane bioenergetics: 3, 2
- Pyrimidine metabolism: 3, 2
- Energy Metabolism: 3, 4
- Fructose and mannose metabolism: 3, 7
- Putative Transporters: 3, 1
- Glyoxylate Metabolism: 3, 2
- Phenylalanine metabolism: 3, 6
- Pentose and glucuronate interconversions: 3, 1
- Glycolysis: 2, 2
- Aromatic Acid Breakdown: 2, 3
- Nucleotide Metabolism: 2, 2
- Nucleotides: 2, 3
- Purine synthesis: 2, 1
- Glycine, serine and threonine metabolism: 2, 3
- Starch and sucrose metabolism: 2, 3
- Aromatic Compounds Degradation, Toluene Pathway: 2, 1
- cyanophycin metabolism: 2, 2
- Riboflavin metabolism: 2, 1
- Glucan Metabolism: 2, 1
- Glyoxylate and dicarboxylate metabolism: 2, 4
- Channel-type facilitator: 2, 6
- Sugar Metabolism: 2, 2
- NAD Metabolism: 2, 2
- Biomass and maintenance functions: 2, 3
- Gluconeogenesis: 2, 6
- Respiration: 2, 2
- Cofactor Metabolism: 2, 2
- Xylan Metabolism: 2, 1
- Benzoate degradation: 1, 2
- Urea cycle and metabolism of amino groups: 1, 1
- Aminosugars metabolism: 1, 1
- Vitamins & Cofactor Biosynthesis: 1, 1
- Coenzymes and prosthetic groups: 1, 0
- IMP Biosynthesis: 1, 3
- Ubiquinone Biosynthesis: 1, 1
- Alternate Carbon and Nitrogen source, Amines and Polyamines Metabolism: 1, 1
- Other Amino Acid Metabolism: 1, 3
- Other function: 1, 1
- Folate biosynthesis: 1, 0
- UTP/CTP de novo Synthesis: 1, 1
- Phenylacetyl-CoA pathway: 1, 3
- Valine, leucine and isoleucine degradation: 1, 0
- Methane metabolism: 1, 2
- Respiratory chain: 1, 2
- One carbon pool by folate: 1, 1
- Glutathione metabolism: 1, 1
- Terpenoid backbone biosynthesis: 1, 2
- Laminarine Metabolism: 1, 1
- Inositol phosphate metabolism: 1, 1
- 1 2 Propanediol Catabolism: 1, 1
- Inositol Metabolism: 1, 1
- Nicotinate and nicotinamide metabolism: 1, 1
- Purine metabolism: 1, 1
- Other: 1, 0
- Photorespiration/Glyoxylate Degredation: 1, 1
- CoA Biosynthesis: 1, 1
- Vitamin B6 metabolism: 1, 1
- Raffinose Metabolism: 1, 1
- Secondary transporters: 1, 0
- Glycogen and sucrose metabolism: 1, 1
- Oxidoreduction of electron transfer metabolites: 1, 1
- Cofactor and Prosthetic Group Metabolism: 1, 3
- Tryptophan metabolism: 1, 2
- UREA CYCLE: 1, 3
- Nucleotides and nucleic acids: 1, 1

Biomass reaction Biomass reaction: 0.000215957 10-Formyltetrahydrofolate + 0.497466 L-Alanine + 0.000215957 S-Adenosyl-L-methionine + 0.286451 L-Arginine + 0.233442 L-Asparagine + 0.233442 L-Aspartate + 52.4155 ATP + 0.00504062 Calcium + 0.00504062 Chloride + 0.000557809 Coenzyme A + 9.68419e-05 Co2+ + 0.129292 CTP + 0.000686609 Cu2+ + 0.0886878 L-Cysteine + 0.0253397 DATP + 0.0261638 DCTP + 0.0261638 DGTP + 0.0253397 DTTP + 0.000215957 Flavin adenine dinucleotide oxidized + 0.00650293 Fe2+ + 0.00756142 Fe3+ + 0.254849 L-Glutamine + 0.254849 L-Glutamate + 0.59329 Glycine + 0.208303 GTP + 47.0666 H2O + 0.0917461 L-Histidine + 0.281354 L-Isoleucine + 0.189029 Potassium + 0.436303 L-Leucine + 0.332324 L-Lysine + 0.148832 L-Methionine + 0.00840103 Magnesium + 0.000215957 5,10-Methylenetetrahydrofolate + 0.000669178 Mn2+ + 9.68419e-05 Menaquinol 8 + 0.00177318 Nicotinamide adenine dinucleotide + 0.000432883 Nicotinamide adenine dinucleotide phosphate + 0.179414 L-Phenylalanine + 0.214074 L-Proline + 0.000215957 Pyridoxal 5'-phosphate + 0.000215957 Riboflavin + 0.208977 L-Serine + 0.004201 Sulfate + 0.000215957 5,6,7,8-Tetrahydrofolate + 0.000215957 Thiamine diphosphate + 0.245675 L-Threonine + 0.0550478 L-Tryptophan + 0.133541 L-Tyrosine + 0.0968419 Undecaprenyl-diphospho-N-acetylmuramoyl-(N-acetylglucosamine)-L-ala-D-glu-meso-2,6-diaminopimeloyl-D-ala-D-ala + 0.139553 UTP + 0.409798 L-Valine + 0.000330231 Zinc => 52.2462 ADP + 52.2462 H+ + 52.242 Phosphate + 0.749462 Diphosphate